Regulon: NAC6 targets
Species: Arabidopsis thaliana
Database: PlantRegMap
Transcription factor gene: AT5G39610

Targets with a motif in open or footprinted chromatin (253):
ALE2, IDH-III, AT1G49140, AT1G52565, AT5G02385, RAD23C, AT2G35470, LBD41, ARLA1C, AT3G50690, AT1G56540, MAPKKK13, SKIP4, AT1G04990, GRP2B, MYB45, AT1G52450, AT5G36002, ZW9, AT1G01453, AT2G43960, AT1G17310, AT1G77730, AT1G32920, AT1G09176,
AT5G22730, AT5G24040, ATL6, AT4G08740, SKIP5, OVA4, AT2G24420, AT1G72190, AT3G05160, CSLB01, AT2G25830, AT1G49900, AT5G57080, AT2G26800, AT4G19440, AT1G73980, FHY1, NAT7, AT5G13140, AT3G05350, DBR1, AT1G52430, ATIM, SPPA, ATS1,
AT4G08730, AT3G14100, AT3G02590, UNE1, AT1G45015, AT3G05193, UBP14, CI51, OCT5, ATGSTF13, AT1G62730, AT5G38610, AT1G34050, TAPX, AT1G18060, CYP89A2, AT2G21510, AT3G15430, AT5G01890, SPPL5, AT2G26450, AT5G57300, SDR4, AT1G35330, SK42,
DGK2, AT1G26410, GLX2-4, AT1G05240, AT3G63290, ABCB4, OWL1, EIF4B2, AT5G64541, AT2G22360, AT1G51840, SNL4, AT4G35030, AT2G39630, AOX1A, AT2G22650, PEX11E, AT3G27880, AT3G45730, AT5G57310, AT2G22660, AT1G17510, NAC010, AT3G61080, GAE2,
AT5G42290, AT5G49350, AT1G76994, TPI, AT1G77250, AT4G38560, AT5G38700, LOX6, AT4G28330, TIL, UBC2, AT1G50100, AT5G55150, CYP86C2, UGT73C6, AT3G60410, AT3G25573, AT4G39670, AT4G24910, ANT1, UMAMIT20, AT3G07030, AT2G18190, AT1G20760, AT1G60995,
AT5G09770, BZIP49, AT5G12050, AT5G39240, DIP2, AT2G40081, AT5G23340, AT3G50800, CYP86C3, AT1G61880, AT5G14730, PLDALPHA1, ELF4, AT2G36130, AT1G14810, AT1G75170, A/N-InvD, AT2G33855, CRK18, MIOX2, AT2G44710, AT5G02730, AT1G07120, AT1G65150, SRO2,
LGT8, TTL4, AT5G51840, AT4G34380, Hop2, AT5G25475, AT3G61340, CYP97B3, AT4G36970, AT1G17960, AT3G15040, AT1G22651, STZ, AT2G37320, AT5G14980, AT3G53980, AT5G12980, CDPK6, GLP10, AT1G75580, AT5G06970, AT3G02460, AT2G45590, PAD2, PLL5,
AT2G32600, NF-YB2, AT2G02750, AT4G11350, AT5G40040, AT3G11415, NAC102, AT1G65120, TH1, AT5G40690, AT5G04980, SEC, AT1G20750, AT2G38790, CYCD3;3, AT1G71070, AT1G30680, AT4G38552, APX3, AT3G21790, AT3G01190, ABC4, PTAC16, AFP2, BRX,
AT3G27865, CEP2, AT2G18193, GAD5, AT1G48953, WRKY75, MIR156h, AT3G60340, AT4G28460, AT5G22040, AT2G41730, AT3G06780, AT1G49150, FBH3, AT5G24080, AT2G30840, GOX3, SERAT3;2, MYC2, AT3G51670, AT4G33170, PKP-BETA1, NTMC2T6.2, AT2G35480, AT3G52350,
AT5G02950, AT1G69630, ROC4, HINT 2, AT5G59930, GMI1, AT3G15420, PAE1, AT1G05220, AT3G53490, AT1G65160, AT1G19210, LBD31, AT1G80530, EXL5, OFP17, BAG2, PBD1, CYCD3;2, AT3G21781, RLP36, ORA47, PHB5, AT1G77480, AT4G39270,
RABE1c, DEG5, CPK5
